# Base excision repair - Emys orbicularis (European pond turtle)
KEGG pathway eob03410
Organism: Emys orbicularis (European pond turtle) (Eukaryotes > Animals > Reptiles > Testudines)
The steps and any description are KEGG's general ones. This genome's genes are matched to them by orthology.
Only part of this genome's gene assignments is listed here.
Class: Genetic Information Processing > Replication and repair

Genes
* POLE (135890200): DNA polymerase epsilon subunit 1 [K02324; EC 2.7.7.7]
* POLE2 (135878054): DNA polymerase epsilon subunit 2 [K02325; EC 2.7.7.7]
* POLE3 (135891175): DNA polymerase epsilon subunit 3 [K02326; EC 2.7.7.7]
* POLD2 (135874295): DNA polymerase delta subunit 2 [K02328]
* POLB (135873443): DNA polymerase beta [K02330; EC 2.7.7.7, 4.2.99.-]
* POLD3 (135881824): DNA polymerase delta subunit 3 [K03504]
* POLE4 (135894170): DNA polymerase epsilon subunit 4 [K03506; EC 2.7.7.7]
* POLL (135881188): DNA polymerase lambda [K03512; EC 2.7.7.7, 4.2.99.-]
* UNG (135890379): uracil-DNA glycosylase [K03648; EC 3.2.2.27]
* FEN1 (135878101): flap endonuclease-1 [K04799; EC 3.1.-.-]
* PCNA (135873969): proliferating cell nuclear antigen [K04802]
* PARG (135881075): poly(ADP-ribose) glycohydrolase [K07759; EC 3.2.1.143]
* NEIL3 (135879527): endonuclease VIII-like 3 [K10569; EC 3.2.2.-, 4.2.99.18]
* RFC1 (135879095): replication factor C subunit 1 [K10754]
* RFC4 (135883766): replication factor C subunit 2/4 [K10755]
* RFC2 (135890894): replication factor C subunit 2/4 [K10755]
* RFC3 (135890297): replication factor C subunit 3/5 [K10756]
* RFC5 (135890307): replication factor C subunit 3/5 [K10756]
* APEX1 (135886849): AP endonuclease 1 [K10771; EC 3.1.11.2]
* LIG3 (135890781): DNA ligase 3 [K10776; EC 6.5.1.1]
* PARP3 (135881561): protein mono-ADP-ribosyltransferase 3/4 [K10798; EC 2.4.2.-]
* HMGB1 (135891959): high mobility group protein B1 [K10802]
* TDP1 (135877630): tyrosyl-DNA phosphodiesterase 1 [K10862; EC 3.1.4.-]
* ADPRS (135893674): poly(ADP-ribose) glycohydrolase ARH3 [K11687; EC 3.2.1.143]
* TDG (135876799): thymine-DNA glycosylase [K20813; EC 3.2.2.29]
* PARP1 (135875756): poly [ADP-ribose] polymerase 1 [K24070; EC 2.4.2.30]
